A KEGG organism pathway
Organism: Stenotrophomonas maltophilia K279a (Prokaryotes > Bacteria > other Gammaproteobacteria > Stenotrophomonas)
Genes are placed on KEGG's reference pathway by orthology. The organism may not use every step.

## Reaction sequence 1
(1) Acetyl-[acyl-carrier protein] + Malonyl-[acyl-carrier protein] => Acetoacetyl-[acp]. Acetyl-[acyl-carrier protein] + Malonyl-[acyl-carrier protein] <=> Acetoacetyl-[acp] + CO2 + Acyl-carrier protein (R04355, EC 2.3.1.179, 2.3.1.41). Catalysed by 3-oxoacyl-[acyl-carrier-protein] synthase I: fabB (Smlt0576), Smlt4559; 3-oxoacyl-[acyl-carrier-protein] synthase II: fabF (Smlt1031), Smlt4556.
(2) Acetoacetyl-[acp] <=> (3R)-3-Hydroxybutanoyl-[acyl-carrier protein]. (3R)-3-Hydroxybutanoyl-[acyl-carrier protein] + NADP+ <=> Acetoacetyl-[acp] + NADPH + H+ (R04533, EC 1.1.1.100). Catalysed by 3-oxoacyl-[acyl-carrier protein] reductase: fabG (Smlt1029), Smlt2216, Smlt2604, Smlt2696, Smlt3653, Smlt4462, fabG (Smlt4557).
(3) (3R)-3-Hydroxybutanoyl-[acyl-carrier protein] <=> But-2-enoyl-[acyl-carrier protein]. (3R)-3-Hydroxybutanoyl-[acyl-carrier protein] <=> But-2-enoyl-[acyl-carrier protein] + H2O (R04428, EC 4.2.1.59). Catalysed by 3-hydroxyacyl-[acyl-carrier protein] dehydratase / trans-2-decenoyl-[acyl-carrier protein] isomerase: fabA (Smlt0577); 3-hydroxyacyl-[acyl-carrier-protein] dehydratase: fabZ (Smlt1496).
(4) But-2-enoyl-[acyl-carrier protein] <=> Butyryl-[acp]. Butyryl-[acp] + NAD+ <=> But-2-enoyl-[acyl-carrier protein] + NADH + H+ (R04429, EC 1.3.1.9). Catalysed by enoyl-[acyl-carrier protein] reductase / trans-2-enoyl-CoA reductase (NAD+): Smlt2015.
(5) Butyryl-[acp] + Malonyl-[acyl-carrier protein] => 3-Oxohexanoyl-[acp]. Butyryl-[acp] + Malonyl-[acyl-carrier protein] <=> 3-Oxohexanoyl-[acp] + CO2 + Acyl-carrier protein (R04952, EC 2.3.1.179, 2.3.1.41). Catalysed by 3-oxoacyl-[acyl-carrier-protein] synthase I: fabB, Smlt4559; 3-oxoacyl-[acyl-carrier-protein] synthase II: fabF, Smlt4556.
(6) 3-Oxohexanoyl-[acp] <=> (3R)-3-Hydroxyhexanoyl-[acyl-carrier protein]. (3R)-3-Hydroxyhexanoyl-[acyl-carrier protein] + NADP+ <=> 3-Oxohexanoyl-[acp] + NADPH + H+ (R04953, EC 1.1.1.100). Catalysed by 3-oxoacyl-[acyl-carrier protein] reductase: fabG, Smlt2216, Smlt2604, Smlt2696, Smlt3653, Smlt4462.
(7) (3R)-3-Hydroxyhexanoyl-[acyl-carrier protein] <=> trans-Hex-2-enoyl-[acp]. (3R)-3-Hydroxyhexanoyl-[acyl-carrier protein] <=> trans-Hex-2-enoyl-[acp] + H2O (R04954, EC 4.2.1.59). Catalysed by 3-hydroxyacyl-[acyl-carrier protein] dehydratase / trans-2-decenoyl-[acyl-carrier protein] isomerase: fabA; 3-hydroxyacyl-[acyl-carrier-protein] dehydratase: fabZ.
(8) trans-Hex-2-enoyl-[acp] <=> Hexanoyl-[acp]. Hexanoyl-[acp] + NAD+ <=> trans-Hex-2-enoyl-[acp] + NADH + H+ (R04955, EC 1.3.1.9). Catalysed by enoyl-[acyl-carrier protein] reductase / trans-2-enoyl-CoA reductase (NAD+): Smlt2015.
(9) Hexanoyl-[acp] + Malonyl-[acyl-carrier protein] => 3-Oxooctanoyl-[acp]. Hexanoyl-[acp] + Malonyl-[acyl-carrier protein] <=> 3-Oxooctanoyl-[acp] + CO2 + Acyl-carrier protein (R04957, EC 2.3.1.179, 2.3.1.41). Catalysed by 3-oxoacyl-[acyl-carrier-protein] synthase I: fabB, Smlt4559; 3-oxoacyl-[acyl-carrier-protein] synthase II: fabF, Smlt4556.
(10) 3-Oxooctanoyl-[acp] <=> (3R)-3-Hydroxyoctanoyl-[acyl-carrier protein]. (3R)-3-Hydroxyoctanoyl-[acyl-carrier protein] + NADP+ <=> 3-Oxooctanoyl-[acp] + NADPH + H+ (R04536, EC 1.1.1.100). Catalysed by 3-oxoacyl-[acyl-carrier protein] reductase: fabG, Smlt2216, Smlt2604, Smlt2696, Smlt3653, Smlt4462.
(11) (3R)-3-Hydroxyoctanoyl-[acyl-carrier protein] <=> trans-Oct-2-enoyl-[acp]. (3R)-3-Hydroxyoctanoyl-[acyl-carrier protein] <=> trans-Oct-2-enoyl-[acp] + H2O (R04537, EC 4.2.1.59). Catalysed by 3-hydroxyacyl-[acyl-carrier protein] dehydratase / trans-2-decenoyl-[acyl-carrier protein] isomerase: fabA; 3-hydroxyacyl-[acyl-carrier-protein] dehydratase: fabZ.
(12) trans-Oct-2-enoyl-[acp] <=> Octanoyl-[acp]. Octanoyl-[acp] + NAD+ <=> trans-Oct-2-enoyl-[acp] + NADH + H+ (R04958, EC 1.3.1.9). Catalysed by enoyl-[acyl-carrier protein] reductase / trans-2-enoyl-CoA reductase (NAD+): Smlt2015.
(13) Octanoyl-[acp] + Malonyl-[acyl-carrier protein] => 3-Oxodecanoyl-[acp]. Octanoyl-[acp] + Malonyl-[acyl-carrier protein] <=> 3-Oxodecanoyl-[acp] + CO2 + Acyl-carrier protein (R04960, EC 2.3.1.179, 2.3.1.41). Catalysed by 3-oxoacyl-[acyl-carrier-protein] synthase I: fabB, Smlt4559; 3-oxoacyl-[acyl-carrier-protein] synthase II: fabF, Smlt4556.
(14) 3-Oxodecanoyl-[acp] <=> (3R)-3-Hydroxydecanoyl-[acyl-carrier protein]. (3R)-3-Hydroxydecanoyl-[acyl-carrier protein] + NADP+ <=> 3-Oxodecanoyl-[acp] + NADPH (R04534, EC 1.1.1.100). Catalysed by 3-oxoacyl-[acyl-carrier protein] reductase: fabG, Smlt2216, Smlt2604, Smlt2696, Smlt3653, Smlt4462.
(15) (3R)-3-Hydroxydecanoyl-[acyl-carrier protein] <=> trans-Dec-2-enoyl-[acp]. (3R)-3-Hydroxydecanoyl-[acyl-carrier protein] <=> trans-Dec-2-enoyl-[acp] + H2O (R04535, EC 4.2.1.59). Catalysed by 3-hydroxyacyl-[acyl-carrier protein] dehydratase / trans-2-decenoyl-[acyl-carrier protein] isomerase: fabA; 3-hydroxyacyl-[acyl-carrier-protein] dehydratase: fabZ.
(16) trans-Dec-2-enoyl-[acp] <=> Decanoyl-[acp]. Decanoyl-[acp] + NAD+ <=> trans-Dec-2-enoyl-[acp] + NADH + H+ (R04961, EC 1.3.1.9). Catalysed by enoyl-[acyl-carrier protein] reductase / trans-2-enoyl-CoA reductase (NAD+): Smlt2015.
(17) Decanoyl-[acp] + Malonyl-[acyl-carrier protein] => 3-Oxododecanoyl-[acp]. Decanoyl-[acp] + Malonyl-[acyl-carrier protein] <=> 3-Oxododecanoyl-[acp] + CO2 + Acyl-carrier protein (R04963, EC 2.3.1.179, 2.3.1.41). Catalysed by 3-oxoacyl-[acyl-carrier-protein] synthase I: fabB, Smlt4559; 3-oxoacyl-[acyl-carrier-protein] synthase II: fabF, Smlt4556.
(18) 3-Oxododecanoyl-[acp] <=> (3R)-3-Hydroxydodecanoyl-[acyl-carrier protein]. (3R)-3-Hydroxydodecanoyl-[acyl-carrier protein] + NADP+ <=> 3-Oxododecanoyl-[acp] + NADPH + H+ (R04964, EC 1.1.1.100). Catalysed by 3-oxoacyl-[acyl-carrier protein] reductase: fabG, Smlt2216, Smlt2604, Smlt2696, Smlt3653, Smlt4462.
(19) (3R)-3-Hydroxydodecanoyl-[acyl-carrier protein] <=> trans-Dodec-2-enoyl-[acp]. (3R)-3-Hydroxydodecanoyl-[acyl-carrier protein] <=> trans-Dodec-2-enoyl-[acp] + H2O (R04965, EC 4.2.1.59). Catalysed by 3-hydroxyacyl-[acyl-carrier protein] dehydratase / trans-2-decenoyl-[acyl-carrier protein] isomerase: fabA; 3-hydroxyacyl-[acyl-carrier-protein] dehydratase: fabZ.
(20) trans-Dodec-2-enoyl-[acp] <=> Dodecanoyl-[acyl-carrier protein]. Dodecanoyl-[acyl-carrier protein] + NAD+ <=> trans-Dodec-2-enoyl-[acp] + NADH + H+ (R04724, EC 1.3.1.9). Catalysed by enoyl-[acyl-carrier protein] reductase / trans-2-enoyl-CoA reductase (NAD+): Smlt2015.
(21) Dodecanoyl-[acyl-carrier protein] + Malonyl-[acyl-carrier protein] => 3-Oxotetradecanoyl-[acp]. Dodecanoyl-[acyl-carrier protein] + Malonyl-[acyl-carrier protein] <=> 3-Oxotetradecanoyl-[acp] + CO2 + Acyl-carrier protein (R04726, EC 2.3.1.179, 2.3.1.41). Catalysed by 3-oxoacyl-[acyl-carrier-protein] synthase I: fabB, Smlt4559; 3-oxoacyl-[acyl-carrier-protein] synthase II: fabF, Smlt4556.
(22) 3-Oxotetradecanoyl-[acp] <=> (3R)-3-Hydroxytetradecanoyl-[acyl-carrier protein]. (3R)-3-Hydroxytetradecanoyl-[acyl-carrier protein] + NADP+ <=> 3-Oxotetradecanoyl-[acp] + NADPH + H+ (R04566, EC 1.1.1.100). Catalysed by 3-oxoacyl-[acyl-carrier protein] reductase: fabG, Smlt2216, Smlt2604, Smlt2696, Smlt3653, Smlt4462.
(23) (3R)-3-Hydroxytetradecanoyl-[acyl-carrier protein] <=> trans-Tetradec-2-enoyl-[acp]. (3R)-3-Hydroxytetradecanoyl-[acyl-carrier protein] <=> trans-Tetradec-2-enoyl-[acp] + H2O (R04568, EC 4.2.1.59). Catalysed by 3-hydroxyacyl-[acyl-carrier protein] dehydratase / trans-2-decenoyl-[acyl-carrier protein] isomerase: fabA; 3-hydroxyacyl-[acyl-carrier-protein] dehydratase: fabZ.
(24) trans-Tetradec-2-enoyl-[acp] <=> Tetradecanoyl-[acp]. Tetradecanoyl-[acp] + NAD+ <=> trans-Tetradec-2-enoyl-[acp] + NADH + H+ (R04966, EC 1.3.1.9). Catalysed by enoyl-[acyl-carrier protein] reductase / trans-2-enoyl-CoA reductase (NAD+): Smlt2015.
(25) Tetradecanoyl-[acp] + Malonyl-[acyl-carrier protein] => 3-Oxohexadecanoyl-[acp]. Tetradecanoyl-[acp] + Malonyl-[acyl-carrier protein] <=> 3-Oxohexadecanoyl-[acp] + CO2 + Acyl-carrier protein (R04968, EC 2.3.1.179, 2.3.1.41). Catalysed by 3-oxoacyl-[acyl-carrier-protein] synthase I: fabB, Smlt4559; 3-oxoacyl-[acyl-carrier-protein] synthase II: fabF, Smlt4556.
(26) 3-Oxohexadecanoyl-[acp] <=> (3R)-3-Hydroxypalmitoyl-[acyl-carrier protein]. (3R)-3-Hydroxypalmitoyl-[acyl-carrier protein] + NADP+ <=> 3-Oxohexadecanoyl-[acp] + NADPH + H+ (R04543, EC 1.1.1.100). Catalysed by 3-oxoacyl-[acyl-carrier protein] reductase: fabG, Smlt2216, Smlt2604, Smlt2696, Smlt3653, Smlt4462.
(27) (3R)-3-Hydroxypalmitoyl-[acyl-carrier protein] <=> trans-Hexadec-2-enoyl-[acp]. (3R)-3-Hydroxypalmitoyl-[acyl-carrier protein] <=> trans-Hexadec-2-enoyl-[acp] + H2O (R04544, EC 4.2.1.59). Catalysed by 3-hydroxyacyl-[acyl-carrier protein] dehydratase / trans-2-decenoyl-[acyl-carrier protein] isomerase: fabA; 3-hydroxyacyl-[acyl-carrier-protein] dehydratase: fabZ.
(28) trans-Hexadec-2-enoyl-[acp] <=> Hexadecanoyl-[acp]. Hexadecanoyl-[acp] + NAD+ <=> trans-Hexadec-2-enoyl-[acp] + NADH + H+ (R04969, EC 1.3.1.9). Catalysed by enoyl-[acyl-carrier protein] reductase / trans-2-enoyl-CoA reductase (NAD+): Smlt2015.

## Reaction sequence 2 (genes listed for only part of it)
(1) Acetyl-CoA <=> Malonyl-CoA. ATP + Acetyl-CoA + HCO3- <=> ADP + Orthophosphate + Malonyl-CoA (R00742, EC 6.4.1.2). Catalysed by acetyl-CoA carboxylase, biotin carboxylase subunit: accC (Smlt4241); acetyl-CoA carboxylase carboxyl transferase subunit alpha: accA (Smlt1490); acetyl-CoA carboxylase carboxyl transferase subunit beta: accD (Smlt3415); acetyl-CoA carboxylase biotin carboxyl carrier protein: accB (Smlt4240).
(2) Malonyl-CoA => Malonyl-[acyl-carrier protein]. Malonyl-CoA + Acyl-carrier protein <=> CoA + Malonyl-[acyl-carrier protein] (R01626, EC 2.3.1.39). Catalysed by [acyl-carrier-protein] S-malonyltransferase: fabD (Smlt1028), Smlt1226.
(3) From the substrate of step 1: Acetyl-CoA => Acetyl-[acyl-carrier protein]. Reaction R01624. No gene is listed for this step.
(4) Acetyl-[acyl-carrier protein] + Malonyl-[acyl-carrier protein] => Acetoacetyl-[acp]. Reaction R04355 (fabB, Smlt4559, fabF, Smlt4556), as in step 1 of reaction sequence 1.
  Alternative to steps 3-4: Acetyl-CoA + Malonyl-[acyl-carrier protein] => Acetoacetyl-[acp]. Acetyl-CoA + Malonyl-[acyl-carrier protein] <=> Acetoacetyl-[acp] + CoA + CO2 (R10707, EC 2.3.1.180). Catalysed by 3-oxoacyl-[acyl-carrier-protein] synthase III: fabH (Smlt1026).

## Further reactions
  Hexadecanoic acid => Palmitoyl-CoA. ATP + Hexadecanoic acid + CoA <=> AMP + Palmitoyl-CoA + Diphosphate (R01280, EC 6.2.1.3). Catalysed by long-chain-fatty-acid---CoA ligase: fadD (Smlt2236).
  Acyl-[acyl-carrier protein] + Malonyl-[acyl-carrier protein] => 3-Oxoacyl-[acyl-carrier protein]. Acyl-[acyl-carrier protein] + Malonyl-[acyl-carrier protein] <=> 3-Oxoacyl-[acyl-carrier protein] + CO2 + Acyl-carrier protein (R02768, EC 2.3.1.179, 2.3.1.41). Catalysed by 3-oxoacyl-[acyl-carrier-protein] synthase I: fabB, Smlt4559; 3-oxoacyl-[acyl-carrier-protein] synthase II: fabF, Smlt4556.
  3-Oxoacyl-[acyl-carrier protein] <=> (3R)-3-Hydroxyacyl-[acyl-carrier protein]. (3R)-3-Hydroxyacyl-[acyl-carrier protein] + NADP+ <=> 3-Oxoacyl-[acyl-carrier protein] + NADPH + H+ (R02767, EC 1.1.1.100). Catalysed by 3-oxoacyl-[acyl-carrier protein] reductase: fabG, Smlt2216, Smlt2604, Smlt2696, Smlt3653, Smlt4462.
  (3R)-3-Hydroxyacyl-[acyl-carrier protein] <=> trans-2,3-Dehydroacyl-[acyl-carrier protein]. (3R)-3-Hydroxyacyl-[acyl-carrier protein] <=> trans-2,3-Dehydroacyl-[acyl-carrier protein] + H2O (R10208, EC 4.2.1.59). Catalysed by 3-hydroxyacyl-[acyl-carrier protein] dehydratase / trans-2-decenoyl-[acyl-carrier protein] isomerase: fabA; 3-hydroxyacyl-[acyl-carrier-protein] dehydratase: fabZ.
  trans-2,3-Dehydroacyl-[acyl-carrier protein] <=> Acyl-[acyl-carrier protein]. Acyl-[acyl-carrier protein] + NAD+ <=> trans-2,3-Dehydroacyl-[acyl-carrier protein] + NADH + H+ (R01403, EC 1.3.1.9). Catalysed by enoyl-[acyl-carrier protein] reductase / trans-2-enoyl-CoA reductase (NAD+): Smlt2015.
  Hexadecanoyl-[acp] + Malonyl-[acyl-carrier protein] => 3-Oxostearoyl-[acp]. Hexadecanoyl-[acp] + Malonyl-[acyl-carrier protein] <=> 3-Oxostearoyl-[acp] + Acyl-carrier protein + CO2 (R07762, EC 2.3.1.179, 2.3.1.41). Catalysed by 3-oxoacyl-[acyl-carrier-protein] synthase I: fabB, Smlt4559; 3-oxoacyl-[acyl-carrier-protein] synthase II: fabF, Smlt4556.
  3-Oxostearoyl-[acp] <=> (3R)-3-Hydroxyoctadecanoyl-[acyl-carrier protein]. 3-Oxostearoyl-[acp] + NADPH + H+ <=> (3R)-3-Hydroxyoctadecanoyl-[acyl-carrier protein] + NADP+ (R07763, EC 1.1.1.100). Catalysed by 3-oxoacyl-[acyl-carrier protein] reductase: fabG, Smlt2216, Smlt2604, Smlt2696, Smlt3653, Smlt4462.
  (3R)-3-Hydroxyoctadecanoyl-[acyl-carrier protein] <=> (2E)-Octadecenoyl-[acp]. (3R)-3-Hydroxyoctadecanoyl-[acyl-carrier protein] <=> (2E)-Octadecenoyl-[acp] + H2O (R07764, EC 2.3.1.-, 4.2.1.-). Catalysed by 3-hydroxyacyl-[acyl-carrier-protein] dehydratase: fabZ.
  trans-Dec-2-enoyl-[acp] <=> cis-Dec-3-enoyl-[acp] (R07639, EC 5.3.3.14). Catalysed by 3-hydroxyacyl-[acyl-carrier protein] dehydratase / trans-2-decenoyl-[acyl-carrier protein] isomerase: fabA.
  Long-chain fatty acid => Long-chain acyl-CoA. ATP + Long-chain fatty acid + CoA <=> AMP + Diphosphate + Long-chain acyl-CoA (R00390, EC 6.2.1.3). Catalysed by long-chain-fatty-acid---CoA ligase: fadD.

## Compounds on the reference map, across all species
Acetyl-CoA; Malonyl-CoA; Palmitoyl-CoA; Acyl-[acyl-carrier protein]; Acyl-carrier protein; Hexadecanoic acid; Malonate; Long-chain fatty acid; 3-Oxoacyl-[acyl-carrier protein]; trans-2,3-Dehydroacyl-[acyl-carrier protein]; (9Z)-Octadecenoic acid; Oleoyl-[acyl-carrier protein]; Malonyl-[acyl-carrier protein]; (3R)-3-Hydroxyacyl-[acyl-carrier protein]; Octadecanoic acid; Decanoic acid; Dodecanoic acid; Long-chain acyl-CoA; Acetyl-[acyl-carrier protein]; Octadecanoyl-[acyl-carrier protein]; cis-Dec-3-enoyl-[acp]; But-2-enoyl-[acyl-carrier protein]; (3R)-3-Hydroxybutanoyl-[acyl-carrier protein]; (3R)-3-Hydroxydecanoyl-[acyl-carrier protein]; (3R)-3-Hydroxyoctanoyl-[acyl-carrier protein]; (3R)-3-Hydroxypalmitoyl-[acyl-carrier protein]; (3R)-3-Hydroxytetradecanoyl-[acyl-carrier protein]; Dodecanoyl-[acyl-carrier protein]; Acetoacetyl-[acp]; Butyryl-[acp]; 3-Oxohexanoyl-[acp]; (3R)-3-Hydroxyhexanoyl-[acyl-carrier protein]; trans-Hex-2-enoyl-[acp]; Hexanoyl-[acp]; 3-Oxooctanoyl-[acp]; trans-Oct-2-enoyl-[acp]; Octanoyl-[acp]; 3-Oxodecanoyl-[acp]; trans-Dec-2-enoyl-[acp]; Decanoyl-[acp]; 3-Oxododecanoyl-[acp]; (3R)-3-Hydroxydodecanoyl-[acyl-carrier protein]; trans-Dodec-2-enoyl-[acp]; 3-Oxotetradecanoyl-[acp]; trans-Tetradec-2-enoyl-[acp]; Tetradecanoyl-[acp]; 3-Oxohexadecanoyl-[acp]; trans-Hexadec-2-enoyl-[acp]; Hexadecanoyl-[acp]; Octanoic acid; Tetradecanoic acid; (9Z)-Hexadecenoic acid; 3-Oxostearoyl-[acp]; (3R)-3-Hydroxyoctadecanoyl-[acyl-carrier protein]; (2E)-Octadecenoyl-[acp]; Hexadecenoyl-[acyl-carrier protein]; Long-chain acyl-[acyl-carrier protein]; n-7 Unsaturated acyl-[acyl-carrier protein]

This pathway is Fatty acid biosynthesis - Stenotrophomonas maltophilia K279a.
KEGG pathway sml00061
Class: Metabolism > Lipid metabolism

## Modules complete in this genome
  beta-Oxidation, acyl-CoA synthesis (M00086)
  Fatty acid biosynthesis, initiation (M00082)
  Fatty acid biosynthesis, elongation (M00083)

## Related pathways
  Citrate cycle (TCA cycle); Fatty acid degradation; beta-Alanine metabolism; Glycerolipid metabolism; Glycerophospholipid metabolism; Pyruvate metabolism; Lipoic acid metabolism
